L-histidine biosynthesis in Streptomyces kasugaensis

Class: Amino-acid biosynthesis. Proteins placed by automatic annotation (unreviewed entries).

Sub-pathway: L-histidine from 5-phospho-alpha-D-ribose 1-diphosphate
Step 1 of 9: ATP phosphoribosyltransferase (EC 2.4.2.17). Genes: hisG (EYS09_17900, A0A4Q9HTG5)
  1-(5-phospho-beta-D-ribosyl)-ATP + diphosphate = 5-phospho-alpha-D-ribose 1-diphosphate + ATP [RHEA:18473]
Step 2 of 9: phosphoribosyl-ATP diphosphatase (EC 3.6.1.31). Genes: hisE (EYS09_17895, A0A4Q9HU07)
  1-(5-phospho-beta-D-ribosyl)-ATP + H2O = 1-(5-phospho-beta-D-ribosyl)-5'-AMP + diphosphate + H(+) [RHEA:22828]
Step 3 of 9: phosphoribosyl-AMP cyclohydrolase (EC 3.5.4.19); phosphoribosyl-ATP diphosphatase (EC 3.6.1.31). Genes: hisI (EYS09_24640, A0A4V2JI43)
  1-(5-phospho-beta-D-ribosyl)-5'-AMP + H2O = 1-(5-phospho-beta-D-ribosyl)-5-[(5-phospho-beta-D-ribosylamino)methylideneamino]imidazole-4-carboxamide [RHEA:20049]
  1-(5-phospho-beta-D-ribosyl)-ATP + H2O = 1-(5-phospho-beta-D-ribosyl)-5'-AMP + diphosphate + H(+) [RHEA:22828]
Step 4 of 9: 1-(5-phosphoribosyl)-5-[(5-phosphoribosylamino)methylideneamino]imidazole-4-carboxamide isomerase (EC 5.3.1.16); phosphoribosylanthranilate isomerase (EC 5.3.1.24). Genes: priA (EYS09_20915, A0A4Q9HRZ5)
  1-(5-phospho-beta-D-ribosyl)-5-[(5-phospho-beta-D-ribosylamino)methylideneamino]imidazole-4-carboxamide = 5-[(5-phospho-1-deoxy-D-ribulos-1-ylimino)methylamino]-1-(5-phospho-beta-D-ribosyl)imidazole-4-carboxamide [RHEA:15469]
  N-(5-phospho-beta-D-ribosyl)anthranilate = 1-(2-carboxyphenylamino)-1-deoxy-D-ribulose 5-phosphate [RHEA:21540]
Step 5 of 9: imidazole glycerol-phosphate synthase (EC 4.3.2.10). Genes: hisF (EYS09_20905, A0A4Q9HS08)
  5-[(5-phospho-1-deoxy-D-ribulos-1-ylimino)methylamino]-1-(5-phospho-beta-D-ribosyl)imidazole-4-carboxamide + L-glutamine = D-erythro-1-(imidazol-4-yl)glycerol 3-phosphate + 5-amino-1-(5-phospho-beta-D-ribosyl)imidazole-4-carboxamide + L-glutamate + H(+) [RHEA:24793]
Step 5 of 9: imidazole glycerol-phosphate synthase (EC 4.3.2.10); glutaminase (EC 3.5.1.2). Genes: hisH (EYS09_20920, A0A4Q9HTH9)
  5-[(5-phospho-1-deoxy-D-ribulos-1-ylimino)methylamino]-1-(5-phospho-beta-D-ribosyl)imidazole-4-carboxamide + L-glutamine = D-erythro-1-(imidazol-4-yl)glycerol 3-phosphate + 5-amino-1-(5-phospho-beta-D-ribosyl)imidazole-4-carboxamide + L-glutamate + H(+) [RHEA:24793]
  L-glutamine + H2O = L-glutamate + NH4(+) [RHEA:15889]
Step 6 of 9: imidazoleglycerol-phosphate dehydratase (EC 4.2.1.19). Genes: hisB (EYS09_20925, A0A4Q9HUA1)
  D-erythro-1-(imidazol-4-yl)glycerol 3-phosphate = 3-(imidazol-4-yl)-2-oxopropyl phosphate + H2O [RHEA:11040]
Step 7 of 9: histidinol-phosphate transaminase (EC 2.6.1.9). Genes: hisC (EYS09_20930, A0A4Q9HSL6)
  L-histidinol phosphate + 2-oxoglutarate = 3-(imidazol-4-yl)-2-oxopropyl phosphate + L-glutamate [RHEA:23744]
Step 8 of 9: histidinol-phosphatase (EC 3.1.3.15). Genes: hisN (EYS09_23665, A0A4Q9HQQ0)
  L-histidinol phosphate + H2O = L-histidinol + phosphate [RHEA:14465]
Step 9 of 9: histidinol dehydrogenase (EC 1.1.1.23). Genes: hisD (EYS09_20935, A0A4V2JIA0)
  L-histidinol + 2 NAD(+) + H2O = L-histidine + 2 NADH + 3 H(+) [RHEA:20641]
